Protoporphyrin-IX biosynthesis in Halalkalibacillus sediminis

Class: Porphyrin-containing compound metabolism. Proteins placed by automatic annotation (unreviewed entries).

Sub-pathway: 5-aminolevulinate from L-glutamyl-tRNA(Glu)
Step 1 of 2: glutamyl-tRNA reductase (EC 1.2.1.70). Genes: hemA (CEY16_05125, A0A2I0QXS5)
  (S)-4-amino-5-oxopentanoate + tRNA(Glu) + NADP(+) = L-glutamyl-tRNA(Glu) + NADPH + H(+) [RHEA:12344]
Step 2 of 2: glutamate-1-semialdehyde 2,1-aminomutase (EC 5.4.3.8). Genes: hemL (CEY16_14280, A0A2I0QRK8), hemL (CEY16_05100, A0A2I0QXR3)
  (S)-4-amino-5-oxopentanoate = 5-aminolevulinate [RHEA:14265]

Sub-pathway: coproporphyrinogen-III from 5-aminolevulinate
Step 1 of 4: porphobilinogen synthase (EC 4.2.1.24). Genes: CEY16_05105 (A0A2I0QXS4)
  2 5-aminolevulinate = porphobilinogen + 2 H2O + H(+) [RHEA:24064]
Step 3 of 4: uroporphyrinogen-III synthase (EC 4.2.1.75). Genes: CEY16_05110 (A0A2I0QXR8)
  hydroxymethylbilane = uroporphyrinogen III + H2O [RHEA:18965]
Step 4 of 4: uroporphyrinogen decarboxylase (EC 4.1.1.37). Genes: hemE (CEY16_00615, A0A2I0QVG0)
  uroporphyrinogen III + 4 H(+) = coproporphyrinogen III + 4 CO2 [RHEA:19865]
